Membrane Lipid Metabolism in Legionella quinlivanii CDC 1442 AUS E
Subsystem of EMBL GEMs Legionella quinlivanii CDC 1442 AUS E, a genome-scale metabolic model of Legionella quinlivanii CDC 1442 AUS E. It holds 56 reactions and 29 genes.
The model file names no subsystems; reactions are grouped by the subsystem or pathway that their identifiers have in BiGG, VMH, KEGG or MetaCyc, so a group may be only a fragment of its pathway.

1. Acyl-CoA dehydrogenase (butanoyl-CoA) (ACOAD1f), EC 1.3.99.3
   Butanoyl-CoA + FAD <=> Crotonoyl-CoA + FADH2  (cytosol)
   Genes: WP_058507292.1 or WP_058508823.1 or WP_058509008.1

2. 3-hydroxyacyl-CoA dehydratase (3-hydroxybutanoyl-CoA) (ECOAH1), EC 4.2.1.55
   (S)-3-Hydroxybutanoyl-CoA <=> Crotonoyl-CoA + H2O  (cytosol)
   Genes: WP_058507884.1 or WP_058508105.1 or WP_058509009.1

3. Acyl-CoA dehydrogenase (hexanoyl-CoA) (ACOAD2f), EC 1.3.99.3
   FAD + Hexanoyl-CoA (n-C6:0CoA) <=> FADH2 + Trans-Hex-2-enoyl-CoA  (cytosol)
   Genes: WP_058507292.1 or WP_058508823.1 or WP_058509008.1

4. 3-hydroxyacyl-CoA dehydratase (3-hydroxyhexanoyl-CoA) (ECOAH2), EC 4.2.1.74
   (S)-3-Hydroxyhexanoyl-CoA <=> H2O + Trans-Hex-2-enoyl-CoA  (cytosol)
   Genes: WP_058507884.1 or WP_058508105.1 or WP_058509009.1

5. Acyl-CoA dehydrogenase (octanoyl-CoA) (ACOAD3f), EC 1.3.99.3
   FAD + Octanoyl-CoA (n-C8:0CoA) <=> FADH2 + Trans-Oct-2-enoyl-CoA  (cytosol)
   Genes: WP_058507292.1 or WP_058508823.1 or WP_058509008.1

6. 3-hydroxyacyl-CoA dehydratase (3-hydroxyoctanoyl-CoA) (ECOAH3), EC 4.2.1.74
   (S)-3-Hydroxyoctanoyl-CoA <=> H2O + Trans-Oct-2-enoyl-CoA  (cytosol)
   Genes: WP_058507884.1 or WP_058508105.1 or WP_058509009.1

7. Acyl-CoA dehydrogenase (dodecanoyl-CoA) (ACOAD5f), EC 1.3.99.3
   Dodecanoyl-CoA (n-C12:0CoA) + FAD => Trans-Dodec-2-enoyl-CoA + FADH2  (cytosol)
   Genes: WP_058507292.1 or WP_058508823.1 or WP_058509008.1

8. 3-hydroxyacyl-CoA dehydratase (3-hydroxydodecanoyl-CoA) (ECOAH5), EC 4.2.1.74
   (S)-3-Hydroxydodecanoyl-CoA <=> Trans-Dodec-2-enoyl-CoA + H2O  (cytosol)
   Genes: WP_058507884.1 or WP_058508105.1 or WP_058509009.1

9. Acyl-CoA dehydrogenase (tetradecanoyl-CoA) (ACOAD6f), EC 1.3.99.3
   FAD + Tetradecanoyl-CoA (n-C14:0CoA) <=> FADH2 + Trans-Tetradec-2-enoyl-CoA  (cytosol)
   Genes: WP_058507292.1 or WP_058508823.1 or WP_058509008.1

10. 3-cis-2-trans-enoyl-CoA isomerase (CTECOAI6), EC 5.3.3.8
   Tetradecenoyl-CoA (n-C14:1CoA) <=> Trans-Tetradec-2-enoyl-CoA  (cytosol)
   Genes: WP_058507884.1 or WP_058508105.1 or WP_058508534.1 or WP_058509009.1

11. 3-hydroxyacyl-CoA dehydratase (3-hydroxytetradecanoyl-CoA) (ECOAH6), EC 4.2.1.74
   (S)-3-Hydroxytetradecanoyl-CoA <=> H2O + Trans-Tetradec-2-enoyl-CoA  (cytosol)
   Genes: WP_058507884.1 or WP_058508105.1 or WP_058509009.1

12. Acyl-CoA dehydrogenase (octadecanoyl-CoA) (ACOAD8f)
   FAD + Stearoyl-CoA (n-C18:0CoA) <=> FADH2 + Trans-Octadec-2-enoyl-CoA  (cytosol)
   Genes: WP_058507292.1 or WP_058508823.1 or WP_058509008.1

13. 3-cis-2-trans-enoyl-CoA isomerase (CTECOAI8), EC 5.3.3.8
   Octadecenoyl-CoA (n-C18:1CoA) <=> Trans-Octadec-2-enoyl-CoA  (cytosol)
   Genes: WP_058507884.1 or WP_058508105.1 or WP_058508534.1 or WP_058509009.1

14. 3-hydroxyacyl-CoA dehydratase (3-hydroxyoctadecanoyl-CoA) (ECOAH8), EC 4.2.1.134
   (S)-3-Hydroxyoctadecanoyl-CoA <=> H2O + Trans-Octadec-2-enoyl-CoA  (cytosol)
   Genes: WP_058507884.1 or WP_058508105.1 or WP_058509009.1

15. 3-cis-2-trans-enoyl-CoA isomerase (CTECOAI7), EC 5.3.3.8
   Hexadecenoyl-CoA (n-C16:1CoA) <=> Trans-Hexadec-2-enoyl-CoA  (cytosol)
   Genes: WP_058507884.1 or WP_058508105.1 or WP_058508534.1 or WP_058509009.1

16. Acyl-CoA dehydrogenase (hexadecanoyl-CoA) (ACOAD7f), EC 1.3.99.3
   FAD + Palmitoyl-CoA (n-C16:0CoA) <=> FADH2 + Trans-Hexadec-2-enoyl-CoA  (cytosol)
   Genes: WP_058507292.1 or WP_058508823.1 or WP_058509008.1

17. 3-hydroxyacyl-CoA dehydratase (3-hydroxyhexadecanoyl-CoA) (ECOAH7), EC 4.2.1.74
   (S)-3-Hydroxyhexadecanoyl-CoA <=> H2O + Trans-Hexadec-2-enoyl-CoA  (cytosol)
   Genes: WP_058507884.1 or WP_058508105.1 or WP_058509009.1

18. Acetyl-CoA C-acetyltransferase (ACACT1r), EC 2.3.1.9
   2 Acetyl-CoA <=> Acetoacetyl-CoA + CoA  (cytosol)
   Genes: WP_058506540.1 or WP_058506927.1 or WP_058507008.1

19. 3-hydroxyacyl-CoA dehydrogenase (acetoacetyl-CoA) (HACD1), EC 1.1.1.35
   Acetoacetyl-CoA + H+ + NADH <=> (S)-3-Hydroxybutanoyl-CoA + NAD+  (cytosol)
   Genes: WP_058508105.1

20. 3-hydroxyacyl-CoA dehydrogenase (acetoacetyl-CoA) (HACD1i), EC 1.1.1.35
   (S)-3-Hydroxybutanoyl-CoA + NAD+ => Acetoacetyl-CoA + H+ + NADH  (cytosol)
   Genes: WP_058506659.1 or WP_058508105.1 or WP_058508534.1

21. 3-ketoacyl-CoA thiolase (KAT1), EC 2.3.1.9
   Acetoacetyl-CoA + CoA => 2 Acetyl-CoA  (cytosol)
   Genes: WP_058506927.1 or WP_058507535.1

22. Acetyl-CoA C-acyltransferase (butanoyl-CoA) (r) (ACACT2r), EC 2.3.1.9
   Acetyl-CoA + Butanoyl-CoA <=> 3-Oxohexanoyl-CoA + CoA  (cytosol)
   Genes: WP_058506540.1 or WP_058506927.1 or WP_058507008.1

23. 3-hydroxyacyl-CoA dehydrogenase (3-oxohexanoyl-CoA) (HACD2), EC 1.1.1.35
   3-Oxohexanoyl-CoA + H+ + NADH <=> (S)-3-Hydroxyhexanoyl-CoA + NAD+  (cytosol)
   Genes: WP_058506541.1 or WP_058508105.1

24. 3-hydroxyacyl-CoA dehydrogenase (3-oxohexanoyl-CoA) (HACD2i), EC 1.1.1.35
   (S)-3-Hydroxyhexanoyl-CoA + NAD+ => 3-Oxohexanoyl-CoA + H+ + NADH  (cytosol)
   Genes: WP_058506659.1 or WP_058508105.1 or WP_058508534.1

25. Acetyl-CoA C-acyltransferase (hexanoyl-CoA) (r) (ACACT3r), EC 2.3.1.9
   Acetyl-CoA + Hexanoyl-CoA (n-C6:0CoA) <=> 3-Oxooctanoyl-CoA + CoA  (cytosol)
   Genes: WP_058506540.1 or WP_058506927.1

26. 3-hydroxyacyl-CoA dehydrogenase (3-oxooctanoyl-CoA) (HACD3), EC 1.1.1.35
   3-Oxooctanoyl-CoA + H+ + NADH <=> (S)-3-Hydroxyoctanoyl-CoA + NAD+  (cytosol)
   Genes: WP_058506541.1 or WP_058508105.1

27. 3-hydroxyacyl-CoA dehydrogenase (3-oxooctanoyl-CoA) (HACD3i), EC 1.1.1.35
   (S)-3-Hydroxyoctanoyl-CoA + NAD+ => 3-Oxooctanoyl-CoA + H+ + NADH  (cytosol)
   Genes: WP_058506659.1 or WP_058508105.1 or WP_058508534.1

28. Acetyl-CoA C-acyltransferase (octanoyl-CoA) (r) (ACACT4r), EC 2.3.1.9
   Acetyl-CoA + Octanoyl-CoA (n-C8:0CoA) <=> 3-Oxodecanoyl-CoA + CoA  (cytosol)
   Genes: WP_058506540.1 or WP_058506927.1

29. 3-hydroxyacyl-CoA dehydrogenase (3-oxodecanoyl-CoA) (HACD4), EC 1.1.1.35
   3-Oxodecanoyl-CoA + H+ + NADH <=> (S)-3-Hydroxydecanoyl-CoA + NAD+  (cytosol)
   Genes: WP_058506541.1 or WP_058508105.1

30. 3-hydroxyacyl-CoA dehydratase (3-hydroxydecanoyl-CoA) (ECOAH4), EC 4.2.1.74
   (S)-3-Hydroxydecanoyl-CoA <=> Trans-Dec-2-enoyl-CoA + H2O  (cytosol)
   Genes: WP_058507884.1 or WP_058508105.1 or WP_058509009.1

31. Acyl-CoA dehydrogenase (decanoyl-CoA) (ACOAD4f), EC 1.3.99.3
   Decanoyl-CoA (n-C10:0CoA) + FAD <=> Trans-Dec-2-enoyl-CoA + FADH2  (cytosol)
   Genes: WP_058507292.1 or WP_058508823.1 or WP_058509008.1

32. 3-hydroxyacyl-CoA dehydrogenase (3-oxodecanoyl-CoA) (HACD4i), EC 1.1.1.35
   (S)-3-Hydroxydecanoyl-CoA + NAD+ => 3-Oxodecanoyl-CoA + H+ + NADH  (cytosol)
   Genes: WP_058506659.1 or WP_058508105.1 or WP_058508534.1

33. Acetyl-CoA C-acyltransferase (dodecanoyl-CoA) (r) (ACACT6r), EC 2.3.1.9
   Acetyl-CoA + Dodecanoyl-CoA (n-C12:0CoA) <=> 3-Oxotetradecanoyl-CoA + CoA  (cytosol)
   Genes: WP_058506540.1 or WP_058506927.1

34. 3-hydroxyacyl-CoA dehydrogenase (3-oxotetradecanoyl-CoA) (HACD6), EC 1.1.1.35
   3-Oxotetradecanoyl-CoA + H+ + NADH <=> (S)-3-Hydroxytetradecanoyl-CoA + NAD+  (cytosol)
   Genes: WP_058506541.1 or WP_058508105.1

35. 3-hydroxyacyl-CoA dehydrogenase (3-oxotetradecanoyl-CoA) (HACD6i), EC 1.1.1.35
   (S)-3-Hydroxytetradecanoyl-CoA + NAD+ => 3-Oxotetradecanoyl-CoA + H+ + NADH  (cytosol)
   Genes: WP_058506659.1 or WP_058508105.1 or WP_058508534.1

36. Acetyl-CoA C-acyltransferase (tetradecanoyl-CoA) (r) (ACACT7r), EC 2.3.1.9
   Acetyl-CoA + Tetradecanoyl-CoA (n-C14:0CoA) <=> 3-Oxohexadecanoyl-CoA + CoA  (cytosol)
   Genes: WP_058506540.1 or WP_058506927.1

37. 3-hydroxyacyl-CoA dehydrogenase (3-oxohexadecanoyl-CoA) (HACD7), EC 1.1.1.35
   3-Oxohexadecanoyl-CoA + H+ + NADH <=> (S)-3-Hydroxyhexadecanoyl-CoA + NAD+  (cytosol)
   Genes: WP_058506541.1 or WP_058508105.1

38. 3-hydroxyacyl-CoA dehydrogenase (3-oxohexadecanoyl-CoA) (HACD7i), EC 1.1.1.35
   (S)-3-Hydroxyhexadecanoyl-CoA + NAD+ => 3-Oxohexadecanoyl-CoA + H+ + NADH  (cytosol)
   Genes: WP_058506659.1 or WP_058508105.1 or WP_058508534.1

39. Acetyl-CoA acyltransferase (hexadecanoyl-CoA), (r) (ACACT8r)
   3-Oxooctadecanoyl-CoA + CoA <=> Acetyl-CoA + Palmitoyl-CoA (n-C16:0CoA)  (cytosol)
   Genes: WP_058506927.1

40. Acetyl-CoA carboxylase (ACCOAC), EC 6.4.1.2
   Acetyl-CoA + ATP + Bicarbonate => ADP + H+ + Malonyl-CoA + Phosphate  (cytosol)
   Genes: WP_058506554.1 and WP_058506753.1 and WP_058508424.1 and WP_058508425.1

41. Malonyl-CoA-ACP transacylase (MCOATA), EC 2.3.1.86
   Acyl carrier protein + Malonyl-CoA <=> CoA + Malonyl-[acyl-carrier protein]  (cytosol)
   Genes: WP_058506473.1 or (WP_058506471.1 and WP_058506473.1)

42. Fatty acid biosynthesis (n-C12:0) (C120SN)
   Acetoacetyl-ACP + 14 H+ + 4 Malonyl-[acyl-carrier protein] + 10 NADPH => 4 Acyl carrier protein + 4 CO2 + Dodecanoyl-ACP (n-C12:0ACP) + 5 H2O + 10 NADP+  (cytosol)
   Genes: WP_058506470.1 and WP_058506472.1 and WP_058507658.1 and WP_058508172.1

43. Acetyl-CoA ACP transacylase (ACOATA), EC 2.3.1.86
   Acyl carrier protein + Acetyl-CoA <=> Acetyl-ACP + CoA  (cytosol)
   Genes: WP_058506474.1 or WP_058507108.1 or (WP_058506471.1 and WP_058506474.1)

44. Beta-ketoacyl-ACP synthase (KAS14), EC 2.3.1.86
   Acetyl-ACP + H+ + Malonyl-[acyl-carrier protein] => Acyl carrier protein + Acetoacetyl-ACP + CO2  (cytosol)
   Genes: WP_058506470.1 or WP_058507108.1 or WP_058507964.1

45. Fatty acid biosynthesis (n-C14:0) (C140SN)
   Acetoacetyl-ACP + 17 H+ + 5 Malonyl-[acyl-carrier protein] + 12 NADPH => 5 Acyl carrier protein + 5 CO2 + 6 H2O + Myristoyl-ACP (n-C14:0ACP) + 12 NADP+  (cytosol)
   Genes: WP_058506470.1 and WP_058506472.1 and WP_058507658.1 and WP_058508172.1

46. Fatty acid biosynthesis (n-C16:0) (C160SN)
   Acetoacetyl-ACP + 20 H+ + 6 Malonyl-[acyl-carrier protein] + 14 NADPH => 6 Acyl carrier protein + 6 CO2 + 7 H2O + 14 NADP+ + Palmitoyl-ACP (n-C16:0ACP)  (cytosol)
   Genes: WP_058506470.1 and WP_058506472.1 and WP_058507658.1 and WP_058508172.1

47. 3-hydroxy-myristoyl-ACP synthesis (KAS16)
   Dodecanoyl-ACP (n-C12:0ACP) + 2 H+ + Malonyl-[acyl-carrier protein] + NADPH => (R)-3-Hydroxytetradecanoyl-[acyl-carrier protein] + Acyl carrier protein + CO2 + NADP+  (cytosol)
   Genes: WP_058506470.1 and WP_058506472.1

48. Beta-ketoacyl-ACP synthase (2) (KAS15), EC 2.3.1.180
   Acetyl-CoA + H+ + Malonyl-[acyl-carrier protein] => Acetoacetyl-ACP + CO2 + CoA  (cytosol)
   Genes: WP_058506474.1 or WP_058507108.1

49. Malonyl-ACP decarboxylase (MACPD), EC 4.1.1.87
   H+ + Malonyl-[acyl-carrier protein] => Acetyl-ACP + CO2  (cytosol)
   Genes: WP_058507108.1 or WP_058507964.1 or (WP_058508795.1 and WP_058508796.1)

50. Acetyl-CoA C-acyltransferase (decanoyl-CoA) (r) (ACACT5r), EC 2.3.1.9
   3-Oxododecanoyl-CoA + CoA => Acetyl-CoA + Decanoyl-CoA (n-C10:0CoA)  (cytosol)
   Genes: WP_058506540.1 or WP_058506927.1

51. CDP-Diacylglycerol pyrophostatase (Ecoli) (CDAPPA_EC)
   H2O + 0.02 CDPdiacylglycerol (E coli) => CMP + 2 H+ + 0.02 Phosphatidate (E.coli)  (cytosol)

52. CDP-Diacylglycerol synthetase (Ecoli) (DASYN_EC)
   CTP + H+ + 0.02 Phosphatidate (E.coli) <=> Diphosphate + 0.02 CDPdiacylglycerol (E coli)  (cytosol)
   Genes: WP_058508176.1

53. 3-hydroxyacyl-CoA dehydrogenase (3-oxododecanoyl-CoA) (HACD5), EC 1.1.1.35
   3-Oxododecanoyl-CoA + H+ + NADH <=> (S)-3-Hydroxydodecanoyl-CoA + NAD+  (cytosol)
   Genes: WP_058506541.1 or WP_058508105.1

54. 3-hydroxyacyl-CoA dehydrogenase (3-oxododecanoyl-CoA) (HACD5i), EC 1.1.1.35
   (S)-3-Hydroxydodecanoyl-CoA + NAD+ => 3-Oxododecanoyl-CoA + H+ + NADH  (cytosol)
   Genes: WP_058506659.1 or WP_058508105.1 or WP_058508534.1

55. 3-hydroxyacyl-CoA dehydrogenase (3-oxooctadecanoyl-CoA), peroxisomal (HACD8), EC 1.1.1.35
   3-Oxooctadecanoyl-CoA + H+ + NADH <=> (S)-3-Hydroxyoctadecanoyl-CoA + NAD+  (cytosol)
   Genes: WP_058508105.1

56. 3-hydroxyacyl-CoA dehydrogenase (3-oxooctadecanoyl-CoA) (HACD8i), EC 1.1.1.35
   (S)-3-Hydroxyoctadecanoyl-CoA + NAD+ => 3-Oxooctadecanoyl-CoA + H+ + NADH  (cytosol)
   Genes: WP_058508105.1 or WP_058508534.1

Genes: WP_058506540.1, WP_058506927.1, WP_058507008.1, WP_058506554.1, WP_058506753.1, WP_058508424.1, WP_058508425.1, WP_058507292.1, WP_058508823.1, WP_058509008.1, WP_058506474.1, WP_058507108.1, WP_058506471.1, WP_058506470.1, WP_058506472.1, WP_058507658.1, WP_058508172.1, WP_058507884.1, WP_058508105.1, WP_058508534.1, WP_058509009.1, WP_058508176.1, WP_058506659.1, WP_058506541.1, WP_058507964.1, WP_058507535.1, WP_058508795.1, WP_058508796.1, WP_058506473.1